A KEGG organism pathway
Organism: Temnothorax americanus (Eukaryotes > Animals > Insects > Hymenoptera)
Derived from the reference map by orthology, which does not show that the pathway is active here.
Only part of this genome's gene assignments is listed here.

Genes:
143904890: small subunit ribosomal RNA [K01979]
143905415: 5.8S ribosomal RNA [K01986]
Ckiibeta (143900435): casein kinase II subunit beta [K03115]
Pop5 (143907956): ribonuclease P/MRP protein subunit POP5 [K03537; EC 3.1.26.5]
Pop4 (143908017): ribonuclease P protein subunit POP4 [K03538; EC 3.1.26.5]
Drosha (143895799): ribonuclease III [K03685; EC 3.1.26.3]
Non1 (143898943): nucleolar GTP-binding protein [K06943]
Riok1 (143903944): RIO kinase 1 [K07178; EC 2.7.11.1]
Riok2 (143904701): RIO kinase 2 [K07179; EC 2.7.11.1]
Nmd3 (143905308): 60S ribosomal export protein NMD3 [K07562]
Nhp2 (143906529): H/ACA ribonucleoprotein complex subunit 2 [K11129]
Nop60b (143904033): H/ACA ribonucleoprotein complex subunit 4 [K11131; EC 5.4.99.-]
143907241: RNA-binding protein NOB1 [K11883]
Pcm (143907585): 5'-3' exoribonuclease 1 [K12618; EC 3.1.13.-]
Rat1 (143906436): 5'-3' exoribonuclease 2 [K12619; EC 3.1.13.-]
Hoip (143906605): U4/U6 small nuclear ribonucleoprotein SNU13 [K12845]
143904788: putative oligoribonuclease isoform X1 [K13288; EC 3.1.-.-]
Nxt1 (143894431): NTF2-related export protein 1/2 [K14285]
143905702: exportin-1 [K14290]
Rpp25 (143908166): ribonucleases P/MRP protein subunit RPP25 [K14525; EC 3.1.26.5]
Rpp20 (143903644): ribonuclease P/MRP protein subunit RPP20 [K14527; EC 3.1.26.5]
143907405: ribonucleases P/MRP protein subunit RPP40 [K14530; EC 3.1.26.5]
143894102: ribosome assembly protein 1 [K14536; EC 3.6.5.-]
Ns2 (143895434): nuclear GTP-binding protein [K14537]
Ns3 (143903616): large subunit GTPase 1 [K14539; EC 3.6.1.-]
Mat89ba (143906343): U3 small nucleolar RNA-associated protein 22 [K14544]
143901411: ribosomal RNA-processing protein 7 [K14545]
143907945: U3 small nucleolar RNA-associated protein 5 [K14546]
L(3)72dn (143903356): U3 small nucleolar RNA-associated protein 4 [K14548]
143893164: U3 small nucleolar RNA-associated protein 15 [K14549]
L(2)05287 (143906827): NET1-associated nuclear protein 1 (U3 small nucleolar RNA-associated protein 17) [K14552]
Wcd (143901005): U3 small nucleolar RNA-associated protein 18 [K14553]
143900768: U3 small nucleolar RNA-associated protein 21 [K14554]
143895759: U3 small nucleolar RNA-associated protein 13 [K14555]
143905089: U3 small nucleolar RNA-associated protein 12 [K14556]
143897273: U3 small nucleolar RNA-associated protein MPP10 [K14559]
143895865: U3 small nucleolar ribonucleoprotein protein IMP3 [K14560]
Fib (143906051): rRNA 2'-O-methyltransferase fibrillarin [K14563; EC 2.1.1.-]
Nop56 (143897169): nucleolar protein 56 [K14564]
Nop5 (143899185): nucleolar protein 58 [K14565]
Bka (143896031): U3 small nucleolar RNA-associated protein 24 [K14566]
143901976: ribosome biogenesis protein BMS1 [K14569]
143899719: uncharacterized protein LOC143899719 isoform X1 [K14570; EC 3.1.-.-]
Smid (143898097): ribosome biogenesis ATPase [K14571]
143893465: nucleolar protein 4 [K14573]
Sbds (143900528): ribosome maturation protein SDO1 [K14574]
143896125: ATPase family gene 2 protein homolog A [K14575]
Ak6 (143897052): adenylate kinase [K18532; EC 2.7.4.3]

This pathway is Ribosome biogenesis in eukaryotes - Temnothorax americanus.
KEGG pathway tame03008
Class: Genetic Information Processing > Translation

Ribosomes are the cellular factories responsible for making proteins. In eukaryotes, ribosome biogenesis involves the production and correct assembly of four rRNAs and about 80 ribosomal proteins. It requires hundreds of factors not present in the mature particle. In the absence of these proteins, ribosome biogenesis is stalled and cell growth is terminated even under optimal growth conditions. The primary pre-rRNA transcript is assembled into the 90S pre-ribosome, which contains both 40S and 60S assembly factors. Within this complex, the pre-rRNA is cleaved. pre-60S ribosomes are subjected to several sequential processing steps in the nucleoplasm involving numerous assembly intermediates before it is exported to the cytoplasm and matured into the 60S ribosomal subunit. The pre-40S ribosome is matured to the small ribosomal subunit in the cytoplasm by cleavage.
